Organism: Oryza alta
Source: MapMan bin assignment (PLAZA 5.0)

Scaffold component GANP/SAC3 (8):
GWHGAZTO024043, GWHGAZTO005840, GWHGAZTO058162, GWHGAZTO035245, GWHGAZTO074210, GWHGAZTO092833, GWHGAZTO084171, GWHGAZTO045348

Component PCID2/Thp1 (2):
GWHGAZTO051191, GWHGAZTO097622

Centrin component (3):
GWHGAZTO008282, GWHGAZTO060654, GWHGAZTO092575

Component DSS1/Sem1 (4):
GWHGAZTO054767, GWHGAZTO002346, GWHGAZTO054408, GWHGAZTO040153

MapMan bin: RNA processing > messenger ribonucleoparticle (mRNP) export > TREX-2 mRNP trafficking complex
Identifier: 16.10.2
Parent bin: RNA processing > messenger ribonucleoparticle (mRNP) export
Child terms with annotated genes: RNA processing > messenger ribonucleoparticle (mRNP) export > TREX-2 mRNP trafficking complex > scaffold component GANP/SAC3 (8); RNA processing > messenger ribonucleoparticle (mRNP) export > TREX-2 mRNP trafficking complex > component PCID2/Thp1 (2); RNA processing > messenger ribonucleoparticle (mRNP) export > TREX-2 mRNP trafficking complex > centrin component CEN1/2 (3); RNA processing > messenger ribonucleoparticle (mRNP) export > TREX-2 mRNP trafficking complex > component DSS1/Sem1 (4)
